Ribosome biogenesis in eukaryotes - Micromonospora profundi
KEGG pathway mprn03008
Organism: Micromonospora profundi (Prokaryotes > Bacteria > Actinomycetota > Micromonospora)
Genes are placed on KEGG's reference pathway by orthology. The organism may not use every step.
Only part of this genome's gene assignments is listed here.
Class: Genetic Information Processing > Translation

Genes:
rnc (Q3V37_00275): ribonuclease III [K03685; EC 3.1.26.3]
Q3V37_16785: RIO1 family regulatory kinase/ATPase [K07178; EC 2.7.11.1]
orn (Q3V37_01125): oligoribonuclease [K13288; EC 3.1.-.-]
